# Phosphonate and phosphinate metabolism - Tepidimonas sp. HKU77
KEGG pathway tek00440
Organism: Tepidimonas sp. HKU77 (Prokaryotes > Bacteria > Betaproteobacteria > Tepidimonas)
The steps and any description are KEGG's general ones. This genome's genes are matched to them by orthology.
Only part of this genome's gene assignments is listed here.
Class: Metabolism > Metabolism of other amino acids

[Reactions]
  Methylphosphonate => alpha-D-Ribose 1-methylphosphonate 5-triphosphate. ATP + Methylphosphonate <=> alpha-D-Ribose 1-methylphosphonate 5-triphosphate + Adenine (R10185, EC 2.7.8.37). Catalysed by alpha-D-ribose 1-methylphosphonate 5-triphosphate synthase subunit PhnG: phnG (ACPP3B_12275).
